L-threonine biosynthesis in Lachnellula subtilissima

Class: Amino-acid biosynthesis. Proteins placed by automatic annotation (unreviewed entries).

Sub-pathway: L-threonine from L-aspartate
Step 2 of 5: aspartate-semialdehyde dehydrogenase (EC 1.2.1.11). Genes: LSUB1_G001123 (A0A8H8RTL3)
  L-aspartate 4-semialdehyde + phosphate + NADP(+) = 4-phospho-L-aspartate + NADPH + H(+) [RHEA:24284]
Step 3 of 5: homoserine dehydrogenase (EC 1.1.1.3). Genes: LSUB1_G007572 (A0A8H8U3Y9)
  L-homoserine + NADP(+) = L-aspartate 4-semialdehyde + NADPH + H(+) [RHEA:15761]
Step 4 of 5: homoserine kinase (EC 2.7.1.39). Genes: THR1 (LSUB1_G002245, A0A8H8RNS5)
  L-homoserine + ATP = O-phospho-L-homoserine + ADP + H(+) [RHEA:13985]
Step 5 of 5: threonine synthase (EC 4.2.3.1). Genes: thrc (LSUB1_G002258, A0A8H8RXP2)
  O-phospho-L-homoserine + H2O = L-threonine + phosphate [RHEA:10840]
